One subsystem of Path2Models BMID000000141994, a genome-scale metabolic model of Oceanimonas sp. (strain GK1): 3 reactions and 5 genes.
The model assigns no subsystems; reactions are grouped by the KEGG pathway of their KEGG reaction, so a group may be only a fragment of its pathway. Arrows are two-way because the pipeline did not curate directions.

reaction | equation | compartment | EC | gene rule | PMID
Phosphonoacetate phosphonohydrolase | H2O + hydrogen phosphonatoacetate(2-) <-> H(+) + acetate + phosphate | intracellular | 3.11.1.2 | GU3_10510 | -
(2-Aminoethyl)phosphonate:pyruvate aminotransferase | (2-aminoethyl)phosphonic acid zwitterion + pyruvate <-> L-alanine zwitterion + phosphonoacetaldehyde | intracellular | 2.6.1.37 | GU3_01365 or MetaCyc_GI6E_278_MONOMER | -
2-Phosphonoacetaldehyde phosphonohydrolase | H2O + phosphonoacetaldehyde <-> H(+) + acetaldehyde + phosphate | intracellular | 3.11.1.1 | GU3_01360 or MetaCyc_GI6E_277_MONOMER | -

Subsystem: Phosphonate and phosphinate metabolism